Folate biosynthesis in Agrococcus sp. SGAir0287

Genome GCF_005484985.1 (Actinomycetota); 7 of 9 orthologous groups present.

- FolE, GTP cyclohydrolase I (COG0302; EC 3.5.4.16): C1N71_RS12485 (WP_137756703.1, 189 aa)
- NIF3, GTP cyclohydrolase II (COG0327; EC 3.5.4.16): C1N71_RS08115 (WP_137755932.1, 272 aa)
- FolB, Dihydroneopterin aldolase (COG1539; EC 4.1.2.25): C1N71_RS12480 (WP_137756702.1, 393 aa)
- FolK, 7,8-dihydro-6-hydroxymethylpterin-pyrophosphokinase (COG0801; EC 2.7.6.3): C1N71_RS12475 (WP_137756701.1, 168 aa)
- FolP, Dihydropteroate synthase (COG0294; EC 2.5.1.15): C1N71_RS00060 (WP_137754537.1, 310 aa), C1N71_RS12480 (WP_137756702.1, 393 aa)
- FolC, Folylpolyglutamate synthase/Dihydrofolate synthase (COG0285; EC 6.3.2.12;EC 6.3.2.17): C1N71_RS06200 (WP_137755605.1, 517 aa)
- FolA, Dihydrofolate reductase (COG0262; EC 1.5.1.3): C1N71_RS04465 (WP_137755314.1, 189 aa), C1N71_RS06650 (WP_137755682.1, 219 aa), C1N71_RS09505 (WP_137756171.1, 185 aa), C1N71_RS12980 (WP_137756787.1, 223 aa)
Not found in this genome: FolE2 (COG1469), PhoA (COG1785)
